Chlorella Ohadii GEM (fayazsoleymani/c_ohadii_GEM): pyrimidine deoxyribonucleotides de novo biosynthesis II
Organism: Chlorella ohadii
3 reactions and 8 genes.

- dTDP + ATP -> dTTP + ADP in the cytoplasm. dTDP kinase (EC 2.7.4.6), encoded by (KAI7844367.1 and KAI7845218.1 and KAI7845554.1) or KAI7839914.1 or KAI7840054.1. KEGG R02093.
- dUMP + METHYLENE-THF-GLU-N -> DIHYDROFOLATE-GLU-N + dTMP in the cytoplasm. thymidylate synthase;5,10-methylenetetrahydrofolate:dUMP C-methyltransferase;dTMP synthase (EC 2.1.1.45), encoded by KAI7835631.1 or KAI7835628.1. KEGG R02101.
- H2O + dUTP -> H+ + diphosphate + dUMP in the mitochondrion. dUTP diphosphatase;dUTP pyrophosphohydrolase;deoxyuridine 5'-triphosphate nucleotidohydrolase (EC 3.6.1.23, 3.6.1.9), encoded by KAI7844965.1. KEGG R02100.

Genes: KAI7844367.1, KAI7845218.1, KAI7845554.1, KAI7839914.1, KAI7840054.1, KAI7835631.1, KAI7835628.1, KAI7844965.1